Inorganic Ion Transport and Metabolism in Psychromicrobium lacuslunae
Subsystem of KBase model GCF_000950575.1, a genome-scale metabolic model of Psychromicrobium lacuslunae. It holds 10 reactions and 19 genes.
The model file names no subsystems; reactions are grouped by the subsystem or pathway that their identifiers have in BiGG, VMH, KEGG or MetaCyc, so a group may be only a fragment of its pathway.

1. Cadmium-translocating P-type ATPase (rxn05516_c0), EC 3.6.3.3, 3.6.3.46, 3.A.3.-.-
   H2O [cytosol] + ATP [cytosol] + Cd2+ [cytosol] => ADP [cytosol] + Phosphate [cytosol] + H+ [cytosol] + Cd2+ [extracellular space]
   Genes: UM93_RS13360 and UM93_RS13355

2. FMNH2-dependent monooxygenase (sulfoacetate) (rxn08471_c0)
   O2 + FMNH2 + Sulfoacetate => H2O + Glyoxalate + FMN + H+ + Sulfite  (cytosol)
   Genes: UM93_RS03865

3. phosphate-transporting ATPase (rxn05145_c0), EC 3.6.3.27, 3.A.1.7.-, 7.3.2.1
   H2O [cytosol] + ATP [cytosol] + Phosphate [extracellular space] <=> ADP [cytosol] + 2 Phosphate [cytosol] + H+ [cytosol]
   Genes: UM93_RS14370 and UM93_RS08960 and UM93_RS14365 and UM93_RS14360 and UM93_RS08940 and UM93_RS08950 and UM93_RS08945 and UM93_RS14355

4. zinc transport via ABC system (rxn05150_c0), EC 3.A.1.15.-, 7.2.2.s
   H2O [cytosol] + ATP [cytosol] + Zn2+ [extracellular space] => ADP [cytosol] + Phosphate [cytosol] + Zn2+ [cytosol] + H+ [cytosol]
   Genes: UM93_RS07330 and UM93_RS12810 and UM93_RS07325 and UM93_RS12820 and UM93_RS07335

5. K(+)-importing ATPase (rxn10168_c0), EC 3.6.3.10, 3.6.3.12, 7.2.2.d
   H2O [cytosol] + ATP [cytosol] + K+ [extracellular space] => ADP [cytosol] + Phosphate [cytosol] + H+ [cytosol] + K+ [cytosol]
   Genes: UM93_RS10360 or UM93_RS10365 or UM93_RS10355

6. FMN-dependent monooxygenase (taurine) (rxn05737_c0), EC 1.14.14.5
   O2 + Taurine + FMNH2 => H2O + FMN + H+ + Sulfite + Aminoacetaldehyde  (cytosol)
   Genes: UM93_RS03865

7. ATP phosphohydrolase (ferric-ion-transporting) (rxn05195_c0), EC 3.6.3.30, 7.2.2.e
   H2O [cytosol] + ATP [cytosol] + fe3 [extracellular space] => ADP [cytosol] + Phosphate [cytosol] + H+ [cytosol] + fe3 [cytosol]

8. Mercury (Hg+2) ABC transporter (rxn10343_c0)
   H2O [cytosol] + ATP [cytosol] + Hg2+ [cytosol] => ADP [cytosol] + Phosphate [cytosol] + H+ [cytosol] + Hg2+ [extracellular space]
   Genes: UM93_RS13360 and UM93_RS13355

9. FMNH2-dependent monooxygenase (ethanesulfonate) (rxn08469_c0)
   O2 + FMNH2 + ethanesulfonate => H2O + FMN + H+ + Acetaldehyde + Sulfite  (cytosol)
   Genes: UM93_RS03865

10. FMNH2-dependent monooxygenase (rxn08467_c0), EC 1.14.14.5
   O2 + FMNH2 + Isethionate => H2O + FMN + H+ + Sulfite + Glycolaldehyde  (cytosol)
   Genes: UM93_RS03865